phaeogem Fistulifera solaris: NAD salvage pathway I (PNC VI cycle)
Organism: Fistulifera solaris
5 reactions and 13 genes.

1. NAD+ diphosphatase
   NAD+ + H2O -> AMP + β-nicotinamide D-ribonucleotide + 2 H+  (cytosol)
   Genes: (FisN_11Lh184 and FisN_11Hh184) or (FisN_24Hh172 and FisN_24Lh172)

2. nicotinate phosphoribosyltransferase
   nicotinate + 5-phospho-α-D-ribose 1-diphosphate + ATP + H2O -> β-nicotinate D-ribonucleotide + diphosphate + ADP + phosphate  (cytosol)
   Genes: FisN_25Hh217 and FisN_25Lh217

3. ATP:nicotinamide-nucleotide adenylyltransferase
   β-nicotinate D-ribonucleotide + ATP + H+ -> nicotinate adenine dinucleotide + diphosphate  (cytosol)
   Genes: (FisN_17Hh116 and FisN_17Lh116) or (FisN_15Hh328 and FisN_15Lh328) or (FisN_17Hh071 and FisN_17Lh071)

4. NAD+ synthase
   ATP + nicotinate adenine dinucleotide + L-glutamine + H2O -> H+ + L-glutamate + AMP + diphosphate + NAD+  (cytosol)
   Genes: FisN_12Hh252

5. NAD+ synthase
   ammonium + ATP + nicotinate adenine dinucleotide -> H+ + AMP + diphosphate + NAD+  (cytosol)
   Genes: FisN_12Hh252

Genes: FisN_12Hh252, FisN_11Lh184, FisN_11Hh184, FisN_24Hh172, FisN_24Lh172, FisN_17Hh116, FisN_17Lh116, FisN_15Hh328, FisN_15Lh328, FisN_17Hh071, FisN_17Lh071, FisN_25Hh217, FisN_25Lh217